Organism: Streptococcus canis. Proteins placed by automatic annotation (unreviewed entries).

Sub-pathway: CoA from (R)-pantothenate
Step 1 of 5: pantothenate kinase (EC 2.7.1.33). Genes: coaA (FMV2238Y02_07090, A0A3P5Y4X1)
  (R)-pantothenate + ATP = (R)-4'-phosphopantothenate + ADP + H(+) [RHEA:16373]
Step 4 of 5: pantetheine-phosphate adenylyltransferase (EC 2.7.7.3). Genes: coaD (FMV2238Y02_14760, A0A3P5Y871)
  (R)-4'-phosphopantetheine + ATP + H(+) = 3'-dephospho-CoA + diphosphate [RHEA:19801]
Step 5 of 5: dephospho-CoA kinase (EC 2.7.1.24). Genes: coaE (FMV2238Y02_07840, A0A3P5XP71)
  3'-dephospho-CoA + ATP = ADP + CoA + H(+) [RHEA:18245]

Pathway: coenzyme A biosynthesis (cofactor biosynthesis) in Streptococcus canis.
